A KEGG organism pathway
Organism: Legionella israelensis (Prokaryotes > Bacteria > other Gammaproteobacteria > Legionella)
The steps and any description are KEGG's general ones. This genome's genes are matched to them by orthology.

Reaction sequence 1:
Step 1: Pyruvate + Thiamin diphosphate => 2-(alpha-Hydroxyethyl)thiamine diphosphate. Pyruvate + Thiamin diphosphate <=> 2-(alpha-Hydroxyethyl)thiamine diphosphate + CO2 (R00014, EC 1.2.4.1). Catalysed by pyruvate dehydrogenase E1 component: aceE (E4T55_00785).
Step 2: 2-(alpha-Hydroxyethyl)thiamine diphosphate + Enzyme N6-(lipoyl)lysine <=> [Dihydrolipoyllysine-residue acetyltransferase] S-acetyldihydrolipoyllysine + Thiamin diphosphate (R03270, EC 1.2.4.1). Catalysed by pyruvate dehydrogenase E1 component: aceE.
Step 3: [Dihydrolipoyllysine-residue acetyltransferase] S-acetyldihydrolipoyllysine => Acetyl-CoA + Enzyme N6-(dihydrolipoyl)lysine. Acetyl-CoA + Enzyme N6-(dihydrolipoyl)lysine <=> CoA + [Dihydrolipoyllysine-residue acetyltransferase] S-acetyldihydrolipoyllysine (R02569, EC 2.3.1.12). Catalysed by pyruvate dehydrogenase E2 component (dihydrolipoyllysine-residue acetyltransferase): aceF (E4T55_00780).
* Alternative to steps 1-3: Pyruvate => Acetyl-CoA. Pyruvate + CoA + NAD+ <=> Acetyl-CoA + CO2 + NADH + H+ (R00209, EC 1.2.1.104). Catalysed by pyruvate dehydrogenase E1 component: aceE; dihydrolipoyl dehydrogenase: lpdA (E4T55_00775), E4T55_14500; pyruvate dehydrogenase E2 component (dihydrolipoyllysine-residue acetyltransferase): aceF.
Step 4: Enzyme N6-(dihydrolipoyl)lysine <=> Enzyme N6-(lipoyl)lysine. Enzyme N6-(dihydrolipoyl)lysine + NAD+ <=> Enzyme N6-(lipoyl)lysine + NADH + H+ (R07618, EC 1.8.1.4). Catalysed by dihydrolipoyl dehydrogenase: lpdA, E4T55_14500.

Reaction sequence 2:
Step 1: Octanoyl-[acp] => [Lipoyl-carrier protein E2]-N6-octanoyl-L-lysine. Octanoyl-[acp] + Lipoyl-carrier protein E2 <=> [Lipoyl-carrier protein E2]-N6-octanoyl-L-lysine + Acyl-carrier protein (R12427, EC 2.3.1.181). Catalysed by lipoyl(octanoyl) transferase: lipB (E4T55_01305).
Step 2: [Lipoyl-carrier protein E2]-N6-octanoyl-L-lysine => Enzyme N6-(dihydrolipoyl)lysine. [Lipoyl-carrier protein E2]-N6-octanoyl-L-lysine + [Fe-S] cluster scaffold protein carrying a [4Fe-4S]2+ cluster + 2 S-Adenosyl-L-methionine + 2 Reduced [2Fe-2S] ferredoxin + 8 H+ <=> Enzyme N6-(dihydrolipoyl)lysine + [Fe-S] cluster scaffold protein + 2 Hydrogen sulfide + 4 Fe2+ + 2 L-Methionine + 2 5'-Deoxyadenosine + 2 Oxidized [2Fe-2S] ferredoxin (R12423, EC 2.8.1.8). Catalysed by lipoyl synthase: lipA (E4T55_12865).
Step 3: From the substrate of step 1: Octanoyl-[acp] => [Glycine cleavage system H]-N6-octanoyl-L-lysine. Octanoyl-[acp] + Glycine cleavage system H <=> [Glycine cleavage system H]-N6-octanoyl-L-lysine + Acyl-carrier protein (R12428, EC 2.3.1.181). Catalysed by lipoyl(octanoyl) transferase: lipB.
Step 4: [Glycine cleavage system H]-N6-octanoyl-L-lysine => Dihydrolipoylprotein. [Glycine cleavage system H]-N6-octanoyl-L-lysine + [Fe-S] cluster scaffold protein carrying a [4Fe-4S]2+ cluster + 2 S-Adenosyl-L-methionine + 2 Reduced [2Fe-2S] ferredoxin + 8 H+ <=> Dihydrolipoylprotein + [Fe-S] cluster scaffold protein + 2 Hydrogen sulfide + 4 Fe2+ + 2 L-Methionine + 2 5'-Deoxyadenosine + 2 Oxidized [2Fe-2S] ferredoxin (R12424, EC 2.8.1.8). Catalysed by lipoyl synthase: lipA.

Reaction sequence 3:
Step 1: Glycine + Lipoylprotein <=> [Protein]-S8-aminomethyldihydrolipoyllysine + CO2 (R03425, EC 1.4.4.2). Catalysed by glycine cleavage system P protein (glycine dehydrogenase) subunit 1: E4T55_08320; glycine cleavage system P protein (glycine dehydrogenase) subunit 2: E4T55_08330.
Step 2: [Protein]-S8-aminomethyldihydrolipoyllysine + Tetrahydrofolate <=> Dihydrolipoylprotein + 5,10-Methylenetetrahydrofolate + Ammonia (R04125, EC 2.1.2.10). Catalysed by glycine cleavage system T protein (aminomethyltransferase): gcvT (E4T55_08310).
Step 3: Dihydrolipoylprotein <=> Lipoylprotein. Dihydrolipoylprotein + NAD+ <=> Lipoylprotein + NADH + H+ (R03815, EC 1.8.1.4). Catalysed by dihydrolipoyl dehydrogenase: lpdA, E4T55_14500.
Step 4: From the substrate of step 2: Glycine + Tetrahydrofolate => Ammonia + 5,10-Methylenetetrahydrofolate. Glycine + Tetrahydrofolate + NAD+ <=> 5,10-Methylenetetrahydrofolate + Ammonia + CO2 + NADH + H+ (R01221, EC 1.4.1.27). Catalysed by glycine cleavage system P protein (glycine dehydrogenase) subunit 1: E4T55_08320; glycine cleavage system P protein (glycine dehydrogenase) subunit 2: E4T55_08330; dihydrolipoyl dehydrogenase: lpdA, E4T55_14500; glycine cleavage system T protein (aminomethyltransferase): gcvT; glycine cleavage system H protein: gcvH (E4T55_08315).

Further reactions:
* Links Enzyme N6-(dihydrolipoyl)lysine + 2-Methylpropanoyl-CoA and [Dihydrolipoyllysine-residue (2-methylpropanoyl)transferase] S-(2-methylpropanoyl)dihydrolipoyllysine. 2-Methylpropanoyl-CoA + Enzyme N6-(dihydrolipoyl)lysine <=> CoA + [Dihydrolipoyllysine-residue (2-methylpropanoyl)transferase] S-(2-methylpropanoyl)dihydrolipoyllysine (R02662, EC 2.3.1.168). Catalysed by 2-oxoisovalerate dehydrogenase E2 component (dihydrolipoyl transacylase): E4T55_14645.
* Links Enzyme N6-(dihydrolipoyl)lysine + (S)-2-Methylbutanoyl-CoA and [Dihydrolipoyllysine-residue (2-methylpropanoyl)transferase] S-(2-methylbutanoyl)dihydrolipoyllysine. (S)-2-Methylbutanoyl-CoA + Enzyme N6-(dihydrolipoyl)lysine <=> CoA + [Dihydrolipoyllysine-residue (2-methylpropanoyl)transferase] S-(2-methylbutanoyl)dihydrolipoyllysine (R03174, EC 2.3.1.168). Catalysed by 2-oxoisovalerate dehydrogenase E2 component (dihydrolipoyl transacylase): E4T55_14645.
* Links Enzyme N6-(dihydrolipoyl)lysine + 3-Methylbutanoyl-CoA and [Dihydrolipoyllysine-residue (2-methylpropanoyl)transferase] S-(3-methylbutanoyl)dihydrolipoyllysine. 3-Methylbutanoyl-CoA + Enzyme N6-(dihydrolipoyl)lysine <=> CoA + [Dihydrolipoyllysine-residue (2-methylpropanoyl)transferase] S-(3-methylbutanoyl)dihydrolipoyllysine (R04097, EC 2.3.1.168). Catalysed by 2-oxoisovalerate dehydrogenase E2 component (dihydrolipoyl transacylase): E4T55_14645.
* 2-Oxoglutarate + Thiamin diphosphate => 3-Carboxy-1-hydroxypropyl-ThPP. 2-Oxoglutarate + Thiamin diphosphate <=> 3-Carboxy-1-hydroxypropyl-ThPP + CO2 (R00621, EC 1.2.4.2). Catalysed by 2-oxoglutarate dehydrogenase E1 component: E4T55_09805.
* 3-Carboxy-1-hydroxypropyl-ThPP + Enzyme N6-(lipoyl)lysine <=> [Dihydrolipoyllysine-residue succinyltransferase] S-succinyldihydrolipoyllysine + Thiamin diphosphate (R03316, EC 1.2.4.2). Catalysed by 2-oxoglutarate dehydrogenase E1 component: E4T55_09805.
* Links Thiamin diphosphate + 3-Methyl-2-oxobutanoic acid and 2-Methyl-1-hydroxypropyl-ThPP. 3-Methyl-2-oxobutanoic acid + Thiamin diphosphate <=> 2-Methyl-1-hydroxypropyl-ThPP + CO2 (R07599, EC 1.2.4.4). Catalysed by 2-oxoisovalerate dehydrogenase E1 component subunit alpha: pdhA (E4T55_14655); 2-oxoisovalerate dehydrogenase E1 component subunit beta: E4T55_14650; 2-oxoisovalerate dehydrogenase E1 component: E4T55_09975.
* Links 2-Methyl-1-hydroxypropyl-ThPP + Enzyme N6-(lipoyl)lysine and Thiamin diphosphate + [Dihydrolipoyllysine-residue (2-methylpropanoyl)transferase] S-(2-methylpropanoyl)dihydrolipoyllysine. 2-Methyl-1-hydroxypropyl-ThPP + Enzyme N6-(lipoyl)lysine <=> [Dihydrolipoyllysine-residue (2-methylpropanoyl)transferase] S-(2-methylpropanoyl)dihydrolipoyllysine + Thiamin diphosphate (R07600, EC 1.2.4.4). Catalysed by 2-oxoisovalerate dehydrogenase E1 component subunit alpha: pdhA; 2-oxoisovalerate dehydrogenase E1 component subunit beta: E4T55_14650; 2-oxoisovalerate dehydrogenase E1 component: E4T55_09975.
* Links Thiamin diphosphate + 4-Methyl-2-oxopentanoate and 3-Methyl-1-hydroxybutyl-ThPP. 4-Methyl-2-oxopentanoate + Thiamin diphosphate <=> 3-Methyl-1-hydroxybutyl-ThPP + CO2 (R07601, EC 1.2.4.4). Catalysed by 2-oxoisovalerate dehydrogenase E1 component subunit alpha: pdhA; 2-oxoisovalerate dehydrogenase E1 component subunit beta: E4T55_14650; 2-oxoisovalerate dehydrogenase E1 component: E4T55_09975.
* Links 3-Methyl-1-hydroxybutyl-ThPP + Enzyme N6-(lipoyl)lysine and Thiamin diphosphate + [Dihydrolipoyllysine-residue (2-methylpropanoyl)transferase] S-(3-methylbutanoyl)dihydrolipoyllysine. 3-Methyl-1-hydroxybutyl-ThPP + Enzyme N6-(lipoyl)lysine <=> [Dihydrolipoyllysine-residue (2-methylpropanoyl)transferase] S-(3-methylbutanoyl)dihydrolipoyllysine + Thiamin diphosphate (R07602, EC 1.2.4.4). Catalysed by 2-oxoisovalerate dehydrogenase E1 component subunit alpha: pdhA; 2-oxoisovalerate dehydrogenase E1 component subunit beta: E4T55_14650; 2-oxoisovalerate dehydrogenase E1 component: E4T55_09975.
* Links Thiamin diphosphate + (S)-3-Methyl-2-oxopentanoic acid and 2-Methyl-1-hydroxybutyl-ThPP. (S)-3-Methyl-2-oxopentanoic acid + Thiamin diphosphate <=> 2-Methyl-1-hydroxybutyl-ThPP + CO2 (R07603, EC 1.2.4.4). Catalysed by 2-oxoisovalerate dehydrogenase E1 component subunit alpha: pdhA; 2-oxoisovalerate dehydrogenase E1 component subunit beta: E4T55_14650; 2-oxoisovalerate dehydrogenase E1 component: E4T55_09975.
* Links 2-Methyl-1-hydroxybutyl-ThPP + Enzyme N6-(lipoyl)lysine and Thiamin diphosphate + [Dihydrolipoyllysine-residue (2-methylpropanoyl)transferase] S-(2-methylbutanoyl)dihydrolipoyllysine. 2-Methyl-1-hydroxybutyl-ThPP + Enzyme N6-(lipoyl)lysine <=> [Dihydrolipoyllysine-residue (2-methylpropanoyl)transferase] S-(2-methylbutanoyl)dihydrolipoyllysine + Thiamin diphosphate (R07604, EC 1.2.4.4). Catalysed by 2-oxoisovalerate dehydrogenase E1 component subunit alpha: pdhA; 2-oxoisovalerate dehydrogenase E1 component subunit beta: E4T55_14650; 2-oxoisovalerate dehydrogenase E1 component: E4T55_09975.
* [Dihydrolipoyllysine-residue succinyltransferase] S-glutaryldihydrolipoyllysine => Enzyme N6-(dihydrolipoyl)lysine + Glutaryl-CoA. Glutaryl-CoA + Enzyme N6-(dihydrolipoyl)lysine <=> CoA + [Dihydrolipoyllysine-residue succinyltransferase] S-glutaryldihydrolipoyllysine (R02571, EC 2.3.1.61). Catalysed by 2-oxoglutarate dehydrogenase E2 component (dihydrolipoamide succinyltransferase): odhB (E4T55_09810).
* [Dihydrolipoyllysine-residue succinyltransferase] S-succinyldihydrolipoyllysine => Succinyl-CoA + Enzyme N6-(dihydrolipoyl)lysine. Succinyl-CoA + Enzyme N6-(dihydrolipoyl)lysine <=> CoA + [Dihydrolipoyllysine-residue succinyltransferase] S-succinyldihydrolipoyllysine (R02570, EC 2.3.1.61). Catalysed by 2-oxoglutarate dehydrogenase E2 component (dihydrolipoamide succinyltransferase): odhB.

This pathway is Lipoic acid metabolism - Legionella israelensis.
KEGG pathway lib00785
Class: Metabolism > Metabolism of cofactors and vitamins

Modules complete in this genome:
* Glycine cleavage system (M00621)
* Pyruvate oxidation, pyruvate => acetyl-CoA (M00307)
* Lipoic acid biosynthesis, plants and bacteria, octanoyl-ACP => dihydrolipoyl-E2/H (M00881)
